# Photosynthesis > photophosphorylation > cytochrome b6/f complex > assembly > CCB cytochrome b6 maturation system (system IV)

Organism: Setaria viridis
Source: MapMan bin assignment (PLAZA 5.0)

Photosynthesis > photophosphorylation > cytochrome b6/f complex > assembly > CCB cytochrome b6 maturation system (system IV) > assembly factor (CCB1) (1):
- LOC117834160 (protein COFACTOR ASSEMBLY OF COMPLEX C SUBUNIT B CCB1, chloroplastic)

Photosynthesis > photophosphorylation > cytochrome b6/f complex > assembly > CCB cytochrome b6 maturation system (system IV) > assembly factor (CCB2) (1):
- LOC117839711 (protein COFACTOR ASSEMBLY OF COMPLEX C SUBUNIT B CCB2, chloroplastic)

Photosynthesis > photophosphorylation > cytochrome b6/f complex > assembly > CCB cytochrome b6 maturation system (system IV) > assembly factor (CCB3) (1):
- LOC117856838 (protein COFACTOR ASSEMBLY OF COMPLEX C SUBUNIT B CCB3, chloroplastic)

Photosynthesis > photophosphorylation > cytochrome b6/f complex > assembly > CCB cytochrome b6 maturation system (system IV) > assembly factor (CCB4) (2):
- LOC117864191 (protein COFACTOR ASSEMBLY OF COMPLEX C SUBUNIT B CCB4, chloroplastic)
- LOC117864973 (protein COFACTOR ASSEMBLY OF COMPLEX C SUBUNIT B CCB4, chloroplastic)

Identifier: 1.1.2.9.1
Parent bin: Photosynthesis > photophosphorylation > cytochrome b6/f complex > assembly
Child terms with annotated genes: Photosynthesis > photophosphorylation > cytochrome b6/f complex > assembly > CCB cytochrome b6 maturation system (system IV) > assembly factor (CCB1) (1); Photosynthesis > photophosphorylation > cytochrome b6/f complex > assembly > CCB cytochrome b6 maturation system (system IV) > assembly factor (CCB2) (1); Photosynthesis > photophosphorylation > cytochrome b6/f complex > assembly > CCB cytochrome b6 maturation system (system IV) > assembly factor (CCB3) (1); Photosynthesis > photophosphorylation > cytochrome b6/f complex > assembly > CCB cytochrome b6 maturation system (system IV) > assembly factor (CCB4) (2)
